A KEGG organism pathway
Organism: Heterocephalus glaber (naked mole-rat) (Eukaryotes > Animals > Mammals > Rodents)
Derived from the reference map by orthology, which does not show that the pathway is active here.

Interactions and regulation (reference wiring, genes placed by orthology)
* Egfr activates Grb2.
* Sos2/Sos1 binds Grb2.
* Kras binds Grb2.
* Kras activates Braf.
* Braf phosphorylates Map2k1.
* Map2k1 phosphorylates Mapk3/Mapk1.
* Mapk3/Mapk1 phosphorylates Ets1.
* Mapk3/Mapk1 inhibits Etv6.

Genes
* Spire2 (101697693): spire [K02098]
* Spire1 (101722680): spire [K02098]
* Piwil1 (101708746): piwi like RNA-mediated gene silencing 1 [K02156]
* Piwil4 (101711355): piwi like RNA-mediated gene silencing 4 [K02156]
* Piwil2 (101717643): piwi like RNA-mediated gene silencing 2 [K02156]
* Piwil3 (101718293): piwi like RNA-mediated gene silencing 3 [K02156]
* Fmn2 (101702090): formin 2 [K02184]
* Notch1 (101704336): Notch 1 [K02599]
* Cpeb1 (101699004): cytoplasmic polyadenylation element binding protein 1 [K02602]
* Cpeb4 (101721995): cytoplasmic polyadenylation element binding protein 4 [K02602]
* Cpeb2 (101724060): cytoplasmic polyadenylation element binding protein 2 [K02602]
* Cpeb3 (101726453): cytoplasmic polyadenylation element binding protein 3 [K02602]
* Ets1 (101717727): ETS proto-oncogene 1, transcription factor [K02678]
* Sos2 (101701753): SOS Ras/Rho guanine nucleotide exchange factor 2 [K03099]
* Sos1 (101707893): SOS Ras/Rac guanine nucleotide exchange factor 1 [K03099]
* Etv6 (101704662): ETS variant 6 [K03211]
* Egfr (101723771): epidermal growth factor receptor [K04361; EC 2.7.10.1]
* Grb2 (101717035): growth factor receptor bound protein 2 [K04364]
* Braf (101702762): B-Raf proto-oncogene, serine/threonine kinase [K04365; EC 2.7.11.1]
* Map2k1 (101715628): mitogen-activated protein kinase kinase 1 [K04368; EC 2.7.12.2]
* Mapk3 (101702687): mitogen-activated protein kinase 3 [K04371; EC 2.7.11.24]
* Mapk1 (101706099): mitogen-activated protein kinase 1 [K04371; EC 2.7.11.24]
* Kras (101718997): KRAS proto-oncogene, GTPase [K07827]
* Notch2 (101712759): Notch 2 [K20994]
* Notch3 (101722220): Notch 3 [K20995]
* Notch4 (101708407): Notch 4 [K20996]

The pathway described above: Dorso-ventral axis formation - Heterocephalus glaber (naked mole-rat)
KEGG pathway hgl04320
Class: Organismal Systems > Development and regeneration
